Pathway: Flagellar assembly - Aurantiacibacter gangjinensis
KEGG pathway egn02040
Organism: Aurantiacibacter gangjinensis (Prokaryotes > Bacteria > Alphaproteobacteria > Aurantiacibacter)
The steps and any description are KEGG's general ones. This genome's genes are matched to them by orthology.
Class: Cellular Processes > Cell motility

[Genes]
  BMF35_a1830: RNA polymerase sigma factor RpoD [K03086]
  BMF35_a0875: RNA polymerase sigma-54 factor RpoN [K03092]
